Pathway: ABC transporters - Eurytemora carolleeae
KEGG pathway eaf02010
Organism: Eurytemora carolleeae (Eukaryotes > Animals > other Arthropods > Crustaceans)
Genes are placed on KEGG's reference pathway by orthology. The organism may not use every step.
Class: Environmental Information Processing > Membrane transport

## Genes
  111697087: ATP-binding cassette sub-family A member 2 [K05641]
  111700646: ATP-binding cassette sub-family A member 2 [K05641]
  Abca3 (111707754): retinal-specific ATP-binding cassette transporter [K05643]
  111698332: ATP-binding cassette sub-family A member 9 [K05648]
  111710782: ATP-binding cassette sub-family B member 10, mitochondrial [K05657]
  111701843: multidrug resistance protein 1 isoform X1 [K05658; EC 7.6.2.2]
  111712699: multidrug resistance protein 1 [K05658; EC 7.6.2.2]
  111713933: phosphatidylcholine translocator ABCB4 [K05658; EC 7.6.2.2]
  111705065: ATP-binding cassette sub-family B member 6, mitochondrial-like [K05661]
  ABCB7 (111702434): ATP-binding cassette sub-family B member 7, mitochondrial isoform X1 [K05662]
  111694817: multidrug resistance-associated protein 1 isoform X1 [K05665; EC 7.6.2.3]
  111697388: multidrug resistance-associated protein 1 [K05665; EC 7.6.2.3]
  111702252: multidrug resistance-associated protein 1 [K05665; EC 7.6.2.3]
  111709473: multidrug resistance-associated protein 1 [K05665; EC 7.6.2.3]
  111713727: multidrug resistance-associated protein 1 [K05665; EC 7.6.2.3]
  111718312: canalicular multispecific organic anion transporter 2 isoform X1 [K05665; EC 7.6.2.3]
  111718329: multidrug resistance-associated protein 1 [K05665; EC 7.6.2.3]
  111702986: multidrug resistance-associated protein 4 [K05673]
  111703833: multidrug resistance-associated protein 4 [K05673]
  111703918: multidrug resistance-associated protein 4 [K05673]
  111711803: multidrug resistance-associated protein 7 isoform X1 [K05674]
  111708612: ATP-binding cassette sub-family D member 2 [K05676; EC 7.6.2.4]
  111712535: ATP-binding cassette sub-family D member 4 [K05678; EC 7.6.2.8]
  111695407: ATP-binding cassette sub-family G member 1 [K05679]
  111711976: LOW QUALITY PROTEIN: ATP-binding cassette sub-family G member 5-like [K05683]
  111711931: ATP-binding cassette sub-family G member 8 [K05684]
